Clusters of the STRING functional association network
Organism: Oryza meridionalis

Mixed, incl. mRNA transport, and Nup133 N terminal like: A0A0E0C6W2, A0A0E0C7M4, A0A0E0CFF9, A0A0E0D0K4, A0A0E0D6J3, A0A0E0E185, A0A0E0F816
Mixed, incl. Ferrous iron transport protein B, and Pollen allergen Lol p2: A0A0E0CLZ9, A0A0E0D0R0, A0A0E0E4V3, A0A0E0E9X9, A0A0E0EAX4
Nucleocytoplasmic carrier activity, and Importin repeat 6: A0A0E0BXE3, A0A0E0BZH0, A0A0E0BZM5, A0A0E0C031, A0A0E0C4K3, A0A0E0CSJ1, A0A0E0D515, A0A0E0DMA0, A0A0E0DQC1, A0A0E0EDH5, A0A0E0EE97, A0A0E0EGE6, A0A0E0EMX9, A0A0E0EYW6, A0A0E0F660, A0A0E0F6D0, A0A0E0FBC5
Nuclear import signal receptor activity: A0A0E0BXE3, A0A0E0BZH0, A0A0E0BZM5, A0A0E0C031, A0A0E0CSJ1, A0A0E0D515, A0A0E0DMA0, A0A0E0DQC1, A0A0E0EGE6, A0A0E0EMX9
Interferon alpha/beta signaling, and Atypical Arm repeat: A0A0E0BXE3, A0A0E0BZH0, A0A0E0CSJ1, A0A0E0DQC1, A0A0E0EMX9
Exportin-1/Importin-beta-like, and Ran GTPase: A0A0E0C4K3, A0A0E0EE97, A0A0E0EYW6, A0A0E0F660, A0A0E0F6D0
RNA nuclear export complex, and HuR (ELAVL1) binds and stabilizes mRNA: A0A0E0C1W6, A0A0E0CMD5, A0A0E0DF23, A0A0E0DLU2, A0A0E0DYM8, A0A0E0E048, A0A0E0ESW3, A0A0E0EUR6, A0A0E0F626, A0A0E0F647, A0A0E0F654
HuR (ELAVL1) binds and stabilizes mRNA, and RNA nuclear export complex: A0A0E0C1W6, A0A0E0CMD5, A0A0E0DF23, A0A0E0DYM8, A0A0E0E048
CCR4-NOT complex: A0A0E0BYW8, A0A0E0BZV9, A0A0E0CBF2, A0A0E0CIJ4, A0A0E0CIL0, A0A0E0CJF0, A0A0E0CJI3, A0A0E0CTZ1, A0A0E0CTZ6, A0A0E0CTZ8, A0A0E0CVP9, A0A0E0D695, A0A0E0DI97, A0A0E0DP68, A0A0E0DP91, A0A0E0DPJ6, A0A0E0DPW3, A0A0E0DR28, A0A0E0DT88, A0A0E0DVF9, A0A0E0ELI0, A0A0E0EPN8, A0A0E0ESU1, A0A0E0EVN3, A0A0E0EXS0, A0A0E0EY01, A0A0E0EY08, A0A0E0F0X9, A0A0E0F179, A0A0E0F1A8, A0A0E0F2X3, A0A0E0F426, A0A0E0F427, A0A0E0FAH3, A0A0E0FC20
CCR4-NOT complex: A0A0E0BYW8, A0A0E0CBF2, A0A0E0CIJ4, A0A0E0CIL0, A0A0E0CJF0, A0A0E0CJI3, A0A0E0CTZ8, A0A0E0CVP9, A0A0E0D695, A0A0E0DI97, A0A0E0DP91, A0A0E0DPJ6, A0A0E0DPW3, A0A0E0DR28, A0A0E0DT88, A0A0E0DVF9, A0A0E0EPN8, A0A0E0ESU1, A0A0E0EVN3, A0A0E0EXS0, A0A0E0EY01, A0A0E0EY08, A0A0E0F0X9, A0A0E0F179, A0A0E0F1A8, A0A0E0F2X3, A0A0E0F426, A0A0E0F427, A0A0E0FAH3, A0A0E0FC20
CCR4-NOT complex: A0A0E0BYW8, A0A0E0CBF2, A0A0E0CIJ4, A0A0E0CIL0, A0A0E0CJF0, A0A0E0CJI3, A0A0E0CVP9, A0A0E0D695, A0A0E0DI97, A0A0E0DP91, A0A0E0DPJ6, A0A0E0DR28, A0A0E0DT88, A0A0E0DVF9, A0A0E0EPN8, A0A0E0EXS0, A0A0E0EY01, A0A0E0EY08, A0A0E0F0X9, A0A0E0F179, A0A0E0F1A8, A0A0E0F2X3, A0A0E0F426, A0A0E0F427, A0A0E0FAH3
CCR4-NOT complex: A0A0E0BYW8, A0A0E0CBF2, A0A0E0CJF0, A0A0E0CJI3, A0A0E0CVP9, A0A0E0D695, A0A0E0DI97, A0A0E0DP91, A0A0E0DPJ6, A0A0E0DR28, A0A0E0DT88, A0A0E0EPN8, A0A0E0EXS0, A0A0E0EY08, A0A0E0F0X9, A0A0E0F179, A0A0E0F1A8, A0A0E0F426, A0A0E0F427, A0A0E0FAH3
TP53 regulates transcription of additional cell cycle genes whose exact role in the p53 pathway remain uncertain: A0A0E0BYW8, A0A0E0CBF2, A0A0E0CJF0, A0A0E0CJI3, A0A0E0D695, A0A0E0DP91, A0A0E0DR28, A0A0E0EPN8, A0A0E0EY08, A0A0E0F0X9, A0A0E0F179, A0A0E0F1A8, A0A0E0F427, A0A0E0FAH3
Mixed, incl. CNOT4, RNA recognition motif, and NOT2 / NOT3 / NOT5 family: A0A0E0BYW8, A0A0E0D695, A0A0E0EPN8, A0A0E0F0X9, A0A0E0FAH3
Mixed, incl. Not2/Not3/Not5, and CCR4-NOT transcription complex subunit 9: A0A0E0CBF2, A0A0E0CJI3, A0A0E0DR28, A0A0E0F179, A0A0E0F427
Nuclear-transcribed mRNA poly(A) tail shortening, and NOT4, modified RING finger, HC subclass (C4C4-type): A0A0E0CVP9, A0A0E0DI97, A0A0E0DPJ6, A0A0E0DT88, A0A0E0EXS0
Mixed, incl. ISG15 antiviral mechanism, and PABC (PABP) domain: A0A0E0CDH7, A0A0E0CFK9, A0A0E0CGW9, A0A0E0CI30, A0A0E0CI32, A0A0E0CKI7, A0A0E0CL23, A0A0E0CL44, A0A0E0CNB6, A0A0E0CNW0, A0A0E0CRB7, A0A0E0CYD1, A0A0E0CYS7, A0A0E0DDN4, A0A0E0DFB7, A0A0E0DFV4, A0A0E0DKC9, A0A0E0DPF1, A0A0E0DWL1, A0A0E0E2E1, A0A0E0E3B3, A0A0E0EH97, A0A0E0EK57, A0A0E0EM53, A0A0E0EPI0, A0A0E0EQ64, A0A0E0ESC8, A0A0E0F7G8, A0A0E0FBZ0
Mixed, incl. ISG15 antiviral mechanism, and PABC (PABP) domain: A0A0E0CDH7, A0A0E0CFK9, A0A0E0CGW9, A0A0E0CI30, A0A0E0CI32, A0A0E0CL44, A0A0E0CNB6, A0A0E0CNW0, A0A0E0CYD1, A0A0E0CYS7, A0A0E0DFB7, A0A0E0DFV4, A0A0E0DKC9, A0A0E0E2E1, A0A0E0E3B3, A0A0E0EH97, A0A0E0EK57, A0A0E0EPI0, A0A0E0EQ64, A0A0E0ESC8, A0A0E0F7G8, A0A0E0FBZ0
Eukaryotic translation initiation factor 4F complex, and PABC (PABP) domain: A0A0E0CDH7, A0A0E0CFK9, A0A0E0CGW9, A0A0E0CI30, A0A0E0CI32, A0A0E0CNB6, A0A0E0CYD1, A0A0E0CYS7, A0A0E0DFV4, A0A0E0E2E1, A0A0E0E3B3, A0A0E0EK57, A0A0E0EPI0, A0A0E0EQ64, A0A0E0ESC8, A0A0E0F7G8
Eukaryotic translation initiation factor 4F complex, and PABP, RNA recognition motif 1: A0A0E0CDH7, A0A0E0CFK9, A0A0E0CGW9, A0A0E0CI30, A0A0E0CI32, A0A0E0CNB6, A0A0E0CYD1, A0A0E0DFV4, A0A0E0E2E1, A0A0E0EK57, A0A0E0ESC8
Eukaryotic translation initiation factor 4F complex: A0A0E0CDH7, A0A0E0CFK9, A0A0E0CGW9, A0A0E0CNB6, A0A0E0CYD1
Mixed, incl. mRNA decay by 5 to 3 exoribonuclease, and Diphosphoinositol polyphosphate phosphohydrolase-like, NUDIX domain: A0A0E0BVZ0, A0A0E0C2N5, A0A0E0C4N3, A0A0E0C5G1, A0A0E0CHB0, A0A0E0CNN0, A0A0E0CP04, A0A0E0CR43, A0A0E0CZD2, A0A0E0D101, A0A0E0D1Y4, A0A0E0D4D2, A0A0E0D6I4, A0A0E0D6R9, A0A0E0D8K8, A0A0E0D992, A0A0E0DAS2, A0A0E0DCG9, A0A0E0DDG7, LSM1, A0A0E0DGK6, A0A0E0DN97, A0A0E0DQ87, A0A0E0DUR2, A0A0E0DVE2, A0A0E0E026, A0A0E0E0A5, A0A0E0E149, A0A0E0E278, A0A0E0E941, A0A0E0E9M0, A0A0E0EGL1, A0A0E0EI69, A0A0E0EKI2, A0A0E0EPV3, A0A0E0EY36, A0A0E0F2P8, A0A0E0FAP4
Mixed, incl. mRNA decay by 5 to 3 exoribonuclease, and Diphosphoinositol polyphosphate phosphohydrolase-like, NUDIX domain: A0A0E0C2N5, A0A0E0C4N3, A0A0E0C5G1, A0A0E0CHB0, A0A0E0CP04, A0A0E0CR43, A0A0E0CZD2, A0A0E0D1Y4, A0A0E0D4D2, A0A0E0D6I4, A0A0E0D6R9, A0A0E0D8K8, A0A0E0D992, A0A0E0DAS2, A0A0E0DCG9, A0A0E0DDG7, LSM1, A0A0E0DGK6, A0A0E0DN97, A0A0E0DUR2, A0A0E0E026, A0A0E0E149, A0A0E0E941, A0A0E0E9M0, A0A0E0EGL1, A0A0E0EI69, A0A0E0EKI2, A0A0E0EPV3, A0A0E0EY36, A0A0E0F2P8, A0A0E0FAP4
Mixed, incl. mRNA decay by 5 to 3 exoribonuclease, and Diphosphoinositol polyphosphate phosphohydrolase-like, NUDIX domain: A0A0E0C2N5, A0A0E0C4N3, A0A0E0C5G1, A0A0E0CHB0, A0A0E0CP04, A0A0E0CR43, A0A0E0D1Y4, A0A0E0D4D2, A0A0E0D6I4, A0A0E0D6R9, A0A0E0D8K8, A0A0E0D992, A0A0E0DAS2, A0A0E0DCG9, LSM1, A0A0E0DGK6, A0A0E0DN97, A0A0E0E026, A0A0E0E149, A0A0E0E941, A0A0E0E9M0, A0A0E0EKI2, A0A0E0EPV3, A0A0E0EY36, A0A0E0F2P8
mRNA decay by 5 to 3 exoribonuclease, and Diphosphoinositol polyphosphate phosphohydrolase-like, NUDIX domain: A0A0E0C4N3, A0A0E0CHB0, A0A0E0CP04, A0A0E0CR43, A0A0E0D1Y4, A0A0E0D4D2, A0A0E0D8K8, A0A0E0D992, A0A0E0DAS2, A0A0E0DCG9, LSM1, A0A0E0DGK6, A0A0E0DN97, A0A0E0E149, A0A0E0E941, A0A0E0E9M0, A0A0E0EKI2, A0A0E0EPV3, A0A0E0F2P8
mRNA decay by 5 to 3 exoribonuclease, and D-aminoacyl-tRNA deacylase: A0A0E0CP04, A0A0E0CR43, A0A0E0D1Y4, A0A0E0D4D2, A0A0E0D992, LSM1, A0A0E0DGK6, A0A0E0E149, A0A0E0E941, A0A0E0E9M0, A0A0E0EKI2, A0A0E0EPV3, A0A0E0F2P8
mRNA decay by 5 to 3 exoribonuclease: A0A0E0CP04, A0A0E0D1Y4, A0A0E0D992, LSM1, A0A0E0DGK6, A0A0E0E149, A0A0E0EPV3, A0A0E0F2P8
Mixed, incl. FFD box, and Regulation of meiotic nuclear division: A0A0E0BVZ0, A0A0E0CNN0, A0A0E0DQ87, A0A0E0DVE2, A0A0E0E0A5, A0A0E0E278
Ras GTPase-activating protein-binding protein, and Pumilio-like repeats: A0A0E0CEZ8, A0A0E0CG46, A0A0E0CKU7, A0A0E0CT54, A0A0E0CVY3, A0A0E0DBC8, A0A0E0DD49, A0A0E0DG13, A0A0E0E8H2, A0A0E0EFL1, A0A0E0EPZ7
Ras GTPase-activating protein-binding protein, and Ubiquitin carboxyl-terminal hydrolase: A0A0E0CEZ8, A0A0E0CKU7, A0A0E0CVY3, A0A0E0DD49, A0A0E0DG13, A0A0E0EFL1
Processing of Intronless Pre-mRNAs, and 5-3 exonuclease activity: A0A0E0C1K9, A0A0E0C3R0, A0A0E0C414, A0A0E0C6H7, A0A0E0C6R7, A0A0E0CAX8, A0A0E0CCE0, A0A0E0CG53, A0A0E0CHZ2, A0A0E0CI56, A0A0E0CI92, A0A0E0CLN3, A0A0E0CY16, A0A0E0CZN9, A0A0E0D0V2, A0A0E0D3F3, A0A0E0D471, A0A0E0D5Y7, A0A0E0D9N8, A0A0E0DBS6, A0A0E0DDJ7, A0A0E0DUC5, A0A0E0DUL3, A0A0E0DW49, A0A0E0DZQ3, A0A0E0DZV1, A0A0E0DZW0, A0A0E0E0M7, A0A0E0E2V0, A0A0E0E5B0, A0A0E0E5W0, A0A0E0ED59, A0A0E0EDU5, A0A0E0EGE9, A0A0E0EGI0, A0A0E0EGX4, A0A0E0ELC7, A0A0E0EN02, A0A0E0EXE4, A0A0E0EY69, A0A0E0F1X0, A0A0E0F250, A0A0E0F8P3, A0A0E0F8W4, A0A0E0F9K6
Processing of Intronless Pre-mRNAs, and DWNN domain: A0A0E0C1K9, A0A0E0C3R0, A0A0E0C6H7, A0A0E0C6R7, A0A0E0CG53, A0A0E0CHZ2, A0A0E0CI56, A0A0E0CI92, A0A0E0CLN3, A0A0E0CY16, A0A0E0CZN9, A0A0E0D0V2, A0A0E0D3F3, A0A0E0D471, A0A0E0D5Y7, A0A0E0D9N8, A0A0E0DBS6, A0A0E0DDJ7, A0A0E0DUC5, A0A0E0DUL3, A0A0E0DW49, A0A0E0DZQ3, A0A0E0DZV1, A0A0E0DZW0, A0A0E0E2V0, A0A0E0E5B0, A0A0E0E5W0, A0A0E0EDU5, A0A0E0EGE9, A0A0E0EGI0, A0A0E0ELC7, A0A0E0EN02, A0A0E0EXE4, A0A0E0EY69, A0A0E0F1X0, A0A0E0F8P3, A0A0E0F9K6
Processing of Intronless Pre-mRNAs, and DWNN domain: A0A0E0C1K9, A0A0E0C3R0, A0A0E0C6H7, A0A0E0C6R7, A0A0E0CG53, A0A0E0CHZ2, A0A0E0CI56, A0A0E0CI92, A0A0E0CLN3, A0A0E0CY16, A0A0E0CZN9, A0A0E0D471, A0A0E0D5Y7, A0A0E0D9N8, A0A0E0DBS6, A0A0E0DUC5, A0A0E0DUL3, A0A0E0DW49, A0A0E0DZV1, A0A0E0DZW0, A0A0E0E2V0, A0A0E0E5B0, A0A0E0E5W0, A0A0E0EDU5, A0A0E0EGE9, A0A0E0EGI0, A0A0E0ELC7, A0A0E0EN02, A0A0E0EXE4, A0A0E0EY69, A0A0E0F1X0, A0A0E0F8P3
Processing of Intronless Pre-mRNAs, and DWNN domain: A0A0E0C1K9, A0A0E0C3R0, A0A0E0C6H7, A0A0E0C6R7, A0A0E0CG53, A0A0E0CI92, A0A0E0CLN3, A0A0E0CY16, A0A0E0CZN9, A0A0E0D471, A0A0E0D5Y7, A0A0E0D9N8, A0A0E0DBS6, A0A0E0DUC5, A0A0E0DUL3, A0A0E0DW49, A0A0E0DZV1, A0A0E0E2V0, A0A0E0E5W0, A0A0E0EDU5, A0A0E0EGI0, A0A0E0EN02, A0A0E0EXE4, A0A0E0EY69, A0A0E0F8P3
Processing of Intronless Pre-mRNAs, and COMPASS component Swd2/WDR82: A0A0E0C3R0, A0A0E0C6H7, A0A0E0C6R7, A0A0E0CI92, A0A0E0CLN3, A0A0E0CY16, A0A0E0CZN9, A0A0E0D5Y7, A0A0E0DUC5, A0A0E0DUL3, A0A0E0DW49, A0A0E0DZV1, A0A0E0E2V0, A0A0E0E5W0, A0A0E0EDU5, A0A0E0EGI0, A0A0E0EN02, A0A0E0EXE4, A0A0E0EY69, A0A0E0F8P3
Mixed, incl. COMPASS component Swd2/WDR82, and mRNA 3-end processing by stem-loop binding and cleavage: A0A0E0C3R0, A0A0E0C6R7, A0A0E0D5Y7, A0A0E0DUC5, A0A0E0DW49, A0A0E0DZV1, A0A0E0EDU5, A0A0E0EXE4, A0A0E0EY69, A0A0E0F8P3
Mixed, incl. Fip1 motif, and DWNN domain: A0A0E0C3R0, A0A0E0D5Y7, A0A0E0EDU5, A0A0E0EY69, A0A0E0F8P3
Mixed, incl. Symplekin C-terminal, and Antisense RNA metabolic process: A0A0E0C6H7, A0A0E0CLN3, A0A0E0CY16, A0A0E0DUL3, A0A0E0E5W0, A0A0E0EGI0, A0A0E0EN02
Zn-dependent metallo-hydrolase RNA specificity domain, and DWNN domain: A0A0E0C1K9, A0A0E0CG53, A0A0E0D471, A0A0E0D9N8, A0A0E0DBS6
Mixed, incl. N6-methyladenosine-containing RNA binding, and Cleavage/polyadenylation specificity factor subunit 5: A0A0E0CHZ2, A0A0E0CI56, A0A0E0DZW0, A0A0E0E5B0, A0A0E0ELC7
